Organism: Paenirhodobacter ferrireducens. Proteins placed by automatic annotation (unreviewed entries).

Sub-pathway: GMP from guanine
Step 1 of 1: hypoxanthine phosphoribosyltransferase (EC 2.4.2.8); xanthine phosphoribosyltransferase (EC 2.4.2.22). Genes: gpt (EOW65_12255, A0A443LCM0)
  IMP + diphosphate = hypoxanthine + 5-phospho-alpha-D-ribose 1-diphosphate [RHEA:17973]
  GMP + diphosphate = guanine + 5-phospho-alpha-D-ribose 1-diphosphate [RHEA:25424]
  XMP + diphosphate = xanthine + 5-phospho-alpha-D-ribose 1-diphosphate [RHEA:10800]

Pathway: GMP biosynthesis via salvage pathway (purine metabolism) in Paenirhodobacter ferrireducens.
